Organism: Aegilops tauschii
Source: MapMan bin assignment (PLAZA 5.0)

Genes assigned to this bin (1):
- AET3Gv20075100

MapMan bin: Cell wall organisation > hemicellulose > xyloglucan > modification and degradation > 1,6-alpha-xylosidase
Identifier: 21.2.1.2.5
Parent bin: Cell wall organisation > hemicellulose > xyloglucan > modification and degradation
